Tetrahydrofolate biosynthesis in Alkalibacillus haloalkaliphilus

Class: Cofactor biosynthesis. Proteins placed by automatic annotation (unreviewed entries).

Sub-pathway: 2-amino-4-hydroxy-6-hydroxymethyl-7,8-dihydropteridine diphosphate from 7,8-dihydroneopterin triphosphate
Step 3 of 4: dihydroneopterin aldolase (EC 4.1.2.25). Genes: folB (AHA02nite_05310, A0A511W0Y7)
  7,8-dihydroneopterin = 6-hydroxymethyl-7,8-dihydropterin + glycolaldehyde [RHEA:10540]
Step 4 of 4: 2-amino-4-hydroxy-6-hydroxymethyldihydropteridine diphosphokinase (EC 2.7.6.3). Genes: AHA02nite_05320 (A0A511W110)
  6-hydroxymethyl-7,8-dihydropterin + ATP = (7,8-dihydropterin-6-yl)methyl diphosphate + AMP + H(+) [RHEA:11412]

Sub-pathway: 7,8-dihydrofolate from 2-amino-4-hydroxy-6-hydroxymethyl-7,8-dihydropteridine diphosphate and 4-aminobenzoate
Step 1 of 2: dihydropteroate synthase (EC 2.5.1.15). Genes: sul (AHA02nite_05300, A0A511W128)
  (7,8-dihydropterin-6-yl)methyl diphosphate + 4-aminobenzoate = 7,8-dihydropteroate + diphosphate [RHEA:19949]

Sub-pathway: 5,6,7,8-tetrahydrofolate from 7,8-dihydrofolate
Step 1 of 1: dihydrofolate reductase (EC 1.5.1.3). Genes: dfrA (AHA02nite_08820, A0A511W217)
  (6S)-5,6,7,8-tetrahydrofolate + NADP(+) = 7,8-dihydrofolate + NADPH + H(+) [RHEA:15009]
